5-phospho-alpha-D-ribose 1-diphosphate biosynthesis in Pseudomonas reidholzensis

Class: Metabolic intermediate biosynthesis. Proteins placed by automatic annotation (unreviewed entries).

Sub-pathway: 5-phospho-alpha-D-ribose 1-diphosphate from D-ribose 5-phosphate (route I)
Step 1 of 1: ribose-phosphate diphosphokinase (EC 2.7.6.1). Genes: prs (CCOS865_04859, A0A383S1K1)
  D-ribose 5-phosphate + ATP = 5-phospho-alpha-D-ribose 1-diphosphate + AMP + H(+) [RHEA:15609]

Sub-pathway: 5-phospho-alpha-D-ribose 1-diphosphate from D-ribose 5-phosphate (route II)
Step 3 of 3: ribose 1,5-bisphosphate phosphokinase (EC 2.7.4.23). Genes: phnN (CCOS865_03716, A0A383RY99)
  alpha-D-ribose 1,5-bisphosphate + ATP = 5-phospho-alpha-D-ribose 1-diphosphate + ADP [RHEA:20109]
